Organism: Aegilops tauschii
Source: MapMan bin assignment (PLAZA 5.0)

Genes assigned to this bin (5):
AET1Gv20816500, AET3Gv20303400, AET3Gv20657700, AET5Gv20193200, AET6Gv20063200

MapMan bin: Protein translocation > nucleus > nucleocytoplasmic transport > nuclear pore complex (NPC) > central subcomplex > nucleoporin (NUP35)
Identifier: 23.5.1.1.6.5
Parent bin: Protein translocation > nucleus > nucleocytoplasmic transport > nuclear pore complex (NPC) > central subcomplex
